Butanoate metabolism - Brachyspira pilosicoli WesB
KEGG pathway bpw00650
Organism: Brachyspira pilosicoli WesB (Prokaryotes > Bacteria > Spirochaetota > Brachyspira)
Genes are placed on KEGG's reference pathway by orthology. The organism may not use every step.
Class: Metabolism > Carbohydrate metabolism

Reactions
* Acetyl-CoA <=> Acetoacetyl-CoA. 2 Acetyl-CoA <=> CoA + Acetoacetyl-CoA (R00238, EC 2.3.1.9). Catalysed by acetyl-CoA C-acetyltransferase: WESB_2023, WESB_0374.
* Acetone <=> Propan-2-ol. Acetone + NADPH + H+ <=> Propan-2-ol + NADP+ (R01550, EC 1.1.1.80). Catalysed by isopropanol dehydrogenase (NADP+): tdh (WESB_0114).
* Propan-2-ol <=> Acetone. Propan-2-ol + NAD+ <=> Acetone + NADH + H+ (R10703, EC 1.1.1.-). Catalysed by alcohol dehydrogenase: WESB_0934.
* Pyruvate => (S)-2-Acetolactate. (S)-2-Acetolactate + CO2 <=> 2 Pyruvate (R00226, EC 2.2.1.6). Catalysed by acetolactate synthase I/II/III large subunit: WESB_1161; acetolactate synthase I/III small subunit: WESB_1162.
* Pyruvate => Acetyl-CoA. 2 Reduced ferredoxin + Acetyl-CoA + CO2 + 2 H+ <=> 2 Oxidized ferredoxin + Pyruvate + CoA (R01196, EC 1.2.7.1, 1.2.7.11). Catalysed by pyruvate ferredoxin oxidoreductase alpha subunit: WESB_2259; pyruvate ferredoxin oxidoreductase gamma subunit: WESB_2260; 2-oxoglutarate/2-oxoacid ferredoxin oxidoreductase subunit alpha: WESB_0356; 2-oxoglutarate/2-oxoacid ferredoxin oxidoreductase subunit beta: WESB_0357.
* Butanal => Butanoyl-CoA. Butanal + CoA + NAD+ <=> Butanoyl-CoA + NADH + H+ (R01172, EC 1.2.1.10). Catalysed by acetaldehyde dehydrogenase / alcohol dehydrogenase: WESB_0505.
* Butanoyl-CoA => Crotonoyl-CoA. Butanoyl-CoA + FAD <=> FADH2 + Crotonoyl-CoA (R01175, EC 1.3.8.1). Catalysed by butyryl-CoA dehydrogenase: WESB_2382.
* Crotonoyl-CoA => Butanoyl-CoA. Butanoyl-CoA + NAD+ <=> Crotonoyl-CoA + NADH + H+ (R01171, EC 1.3.1.44). Catalysed by enoyl-[acyl-carrier protein] reductase / trans-2-enoyl-CoA reductase (NAD+): WESB_2159.
* Crotonoyl-CoA <=> (S)-3-Hydroxybutanoyl-CoA. (S)-3-Hydroxybutanoyl-CoA <=> Crotonoyl-CoA + H2O (R03026, EC 4.2.1.150). Catalysed by short-chain-enoyl-CoA hydratase: crt (WESB_2022).
* (S)-3-Hydroxybutanoyl-CoA <=> Acetoacetyl-CoA. (S)-3-Hydroxybutanoyl-CoA + NADP+ <=> Acetoacetyl-CoA + NADPH + H+ (R01976, EC 1.1.1.157). Catalysed by 3-hydroxybutyryl-CoA dehydrogenase: WESB_2021.
* (R)-3-Hydroxybutanoyl-CoA <=> Crotonoyl-CoA. (R)-3-Hydroxybutanoyl-CoA <=> Crotonoyl-CoA + H2O (R03027, EC 4.2.1.55). Catalysed by 3-hydroxybutyryl-CoA dehydratase: WESB_2381.
* Glutaconyl-1-CoA => Crotonoyl-CoA. Glutaconyl-1-CoA <=> Crotonoyl-CoA + CO2 (R03028, EC 1.3.8.6, 7.2.4.5). Catalysed by carboxybiotin decarboxylase: WESB_2319, WESB_1471; glutaconyl-CoA/methylmalonyl-CoA decarboxylase subunit gamma: accB (WESB_2320); glutaconyl-CoA/methylmalonyl-CoA decarboxylase subunit delta: WESB_2321.

Compounds on the reference map, across all species
Pyruvate; Acetyl-CoA; L-Glutamate; 2-Oxoglutarate; Succinate; Succinyl-CoA; Fumarate; Methanol; Butanoyl-CoA; Acetoacetate; Acetone; Succinate semialdehyde; Butanoic acid; Acetoacetyl-CoA; 4-Aminobutanoate; (S)-3-Hydroxy-3-methylglutaryl-CoA; (R)-Malate; Diacetyl; (R)-Acetoin; Crotonoyl-CoA; 4-Hydroxybutanoic acid; (R)-3-Hydroxybutanoate; (S)-3-Hydroxybutanoyl-CoA; Maleic acid; Butanal; (S)-Acetoin; Propan-2-ol; Vinylacetyl-CoA; Glutaconyl-1-CoA; Butanoylphosphate; 2-Hydroxyglutarate; (R,R)-Butane-2,3-diol; (S,S)-Butane-2,3-diol; 2-Hydroxyglutaryl-CoA; (R)-3-Hydroxybutanoyl-CoA; (R)-3-((R)-3-Hydroxybutanoyloxy)butanoate; (S)-2-Acetolactate; 1-Butanol; Poly-beta-hydroxybutyrate; 3-Butynoate; 3-Butyn-1-al; 3-Butyn-1-ol; 4-Hydroxybutyryl-CoA; Methyl acetate; meso-2,3-Butanediol; Propane; Butane

Related pathways
* Glycolysis / Gluconeogenesis; Citrate cycle (TCA cycle); Alanine, aspartate and glutamate metabolism; Arginine and proline metabolism; Pyruvate metabolism; Vitamin B6 metabolism
